Regulon: Peinf101Scf00359g00003 targets
Species: Petunia inflata
Database: PlantRegMap
Method: promoter scan with the factor's binding motif, no further support

Genes with the motif in their promoter (750):
Peinf101Scf01737g03010, Peinf101Scf00207g06021, Peinf101Scf00039g23022, Peinf101Scf01736g00018, Peinf101Scf00318g13002, Peinf101Scf00738g02028, Peinf101Scf00303g05008, Peinf101Scf01706g01013, Peinf101Scf01180g08017, Peinf101Scf01833g01034, Peinf101Scf00540g04008, Peinf101Scf02318g02015, Peinf101Scf00909g02001, Peinf101Scf00461g03033, Peinf101Ctg13365598g00002, Peinf101Scf00962g18012, Peinf101Scf01671g01014, Peinf101Scf01317g11020, Peinf101Scf00120g13017, Peinf101Scf00633g06028, Peinf101Scf00303g04004, Peinf101Scf18493g00001, Peinf101Ctg13806756g00006, Peinf101Scf02121g00001, Peinf101Scf01234g10048,
Peinf101Scf00347g04002, Peinf101Scf01271g04030, Peinf101Scf00630g00008, Peinf101Scf00792g00002, Peinf101Scf00613g02013, Peinf101Scf00167g11033, Peinf101Scf01329g00021, Peinf101Scf00559g01013, Peinf101Scf15564g00011, Peinf101Scf02043g00013, Peinf101Scf00879g14013, Peinf101Scf01016g05003, Peinf101Scf01939g00008, Peinf101Scf00187g05018, Peinf101Scf03747g01039, Peinf101Scf00261t12003, Peinf101Ctg13820851g00009, Peinf101Scf01119g09018, Peinf101Scf00152g06005, Peinf101Scf00596g01004, Peinf101Scf03679g04032, Peinf101Scf00211g03002, Peinf101Scf02312g04061, Peinf101Scf04304g00002, Peinf101Scf00151g06007,
Peinf101Scf00146g18044, Peinf101Scf00123g13012, Peinf101Scf02140g00012, Peinf101Scf01050g01004, Peinf101Scf00468g02025, Peinf101Scf00590g16019, Peinf101Scf02008g03001, Peinf101Scf00372g02004, Peinf101Scf00477g02008, Peinf101Scf00121g13020, Peinf101Scf00030g07002, Peinf101Scf00968g09020, Peinf101Scf01210g02002, Peinf101Scf00221g11018, Peinf101Scf01469g02020, Peinf101Scf00664g10026, Peinf101Scf00926g08025, Peinf101Scf00506g19023, Peinf101Scf00125g09014, Peinf101Ctg13795967g00003, Peinf101Scf02062g00045, Peinf101Scf00476t06001, Peinf101Scf00336g23001, Peinf101Scf00166g11006, Peinf101Scf01200g10004,
Peinf101Scf00506g13018, Peinf101Scf00086g06009, Peinf101Scf05638g00009, Peinf101Scf00977g00009, Peinf101Scf00464g04010, Peinf101Scf00132g02014, Peinf101Scf01271g04038, Peinf101Scf02137t00001, Peinf101Scf00373g38003, Peinf101Scf00902g00018, Peinf101Scf09438g00014, Peinf101Scf00116g02017, Peinf101Scf02712g00012, Peinf101Scf00187g04026, Peinf101Scf01961g01002, Peinf101Scf01126g02021, Peinf101Scf02318g02055, Peinf101Scf00384g01002, Peinf101Scf00055g07017, Peinf101Scf00442g05002, Peinf101Scf00125g04031, Peinf101Scf00019g21030, Peinf101Scf00095g11034, Peinf101Scf02154t00001, Peinf101Scf01326t07002,
Peinf101Scf00044g11012, Peinf101Scf00982g02013, Peinf101Scf00476g08023, Peinf101Scf00699g01019, Peinf101Scf00150g03015, Peinf101Scf00740g02001, Peinf101Scf03187g01014, Peinf101Scf06086g00021, Peinf101Scf02266g01028, Peinf101Scf02138g02031, Peinf101Scf01633g07023, Peinf101Scf01468g08063, Peinf101Scf00140g20009, Peinf101Scf07173g00026, Peinf101Scf01329g00001, Peinf101Scf09965g00001, Peinf101Scf00423g17013, Peinf101Scf01208g03018, Peinf101Scf00685g08009, Peinf101Scf01392g02009, Peinf101Scf01932g00003, Peinf101Scf01470g00014, Peinf101Scf00404g00014, Peinf101Scf00032g04019, Peinf101Scf00102g57001,
Peinf101Scf00059g06019, Peinf101Scf18493g00002, Peinf101Scf00416g20013, Peinf101Scf01556g06005, Peinf101Scf00199g16006, Peinf101Scf01380g03014, Peinf101Scf02171g00010, Peinf101Scf00679g01008, Peinf101Scf00034g02007, Peinf101Scf00982g06020, Peinf101Scf01180g03006, Peinf101Scf00628g00004, Peinf101Scf02194g01015, Peinf101Scf00973g03013, Peinf101Scf00284g04007, Peinf101Scf00175g07014, Peinf101Scf00290g02028, Peinf101Scf00567g00016, Peinf101Scf02707g01029, Peinf101Scf00159g07010, Peinf101Scf00997g10013, Peinf101Scf02062g00014, Peinf101Scf00664g13019, Peinf101Scf03679g01028, Peinf101Scf00317g04001,
Peinf101Scf01365g00016, Peinf101Scf00652g02001, Peinf101Scf11093g00006, Peinf101Scf00035t07004, Peinf101Scf00650g16031, Peinf101Scf00289g12006, Peinf101Scf00032g04002, Peinf101Scf00434g10011, Peinf101Scf02312g03019, Peinf101Scf00198g01011, Peinf101Scf00255g06065, Peinf101Scf00445g02019, Peinf101Scf01733g01015, Peinf101Scf00750g06034, Peinf101Scf03525g00006, Peinf101Scf00120g10005, Peinf101Scf00501g04007, Peinf101Scf03679g05061, Peinf101Scf00807g01002, Peinf101Scf00445g18020, Peinf101Scf00961g04006, Peinf101Scf02347g01023, Peinf101Scf00861g03019, Peinf101Scf01236g02013, Peinf101Scf01734g02027,
Peinf101Scf01063g12015, Peinf101Scf00688g09012, Peinf101Scf00276g05013, Peinf101Scf00281g03006, Peinf101Scf00260g15009, Peinf101Scf00427g16020, Peinf101Scf01701g04020, Peinf101Scf02361g01008, Peinf101Scf14022g00001, Peinf101Scf01164g09004, Peinf101Scf00674g02022, Peinf101Scf01749g00003, Peinf101Scf00221g07018, Peinf101Scf00066g02042, Peinf101Scf01520g01028, Peinf101Scf11139g00001, Peinf101Scf00102g16016, Peinf101Scf00665g15038, Peinf101Scf01633g06038, Peinf101Scf00295g07006, Peinf101Scf02157g00008, Peinf101Scf01317g12020, Peinf101Scf02486g00010, Peinf101Scf00442g06051, Peinf101Scf01452g03026,
Peinf101Scf01192g06009, Peinf101Scf01097g02015, Peinf101Scf00062g05005, Peinf101Scf00236g27003, Peinf101Scf00001g11030, Peinf101Scf01482g07025, Peinf101Scf00590g20022, Peinf101Scf00047g01008, Peinf101Scf02279g03024, Peinf101Scf00055g16003, Peinf101Scf00336g21001, Peinf101Scf02593g01044, Peinf101Scf00359g01026, Peinf101Scf01098g00004, Peinf101Scf00030g04020, Peinf101Scf02318g04036, Peinf101Scf01030g02005, Peinf101Scf00159g13001, Peinf101Scf02872g01011, Peinf101Scf00614g07009, Peinf101Scf00206g07001, Peinf101Scf00529g01007, Peinf101Scf00923g05002, Peinf101Scf01853g05017, Peinf101Scf00633g06029,
Peinf101Scf01580g05003, Peinf101Scf00426g05003, Peinf101Scf01059g01017, Peinf101Scf00171g02008, Peinf101Scf01216g04013, Peinf101Scf00914g06031, Peinf101Scf00407g01010, Peinf101Scf00148g05013, Peinf101Scf01271g10021, Peinf101Scf00191g37020, Peinf101Scf00661g03012, Peinf101Scf05184g00014, Peinf101Scf00808g00017, Peinf101Scf00774g01001, Peinf101Scf01267g01025, Peinf101Scf00883g16015, Peinf101Scf00756g01017, Peinf101Scf00567g02042, Peinf101Scf00990g02036, Peinf101Scf01187g06002, Peinf101Scf01508g04012, Peinf101Scf04726g00009, Peinf101Scf00121g11015, Peinf101Scf00713g05026, Peinf101Scf00423g16002,
Peinf101Scf00452g03015, Peinf101Scf00565g10014, Peinf101Scf00471g10024, Peinf101Scf02008g05020, Peinf101Scf12610g00004, Peinf101Scf07023g00010, Peinf101Scf00562g05001, Peinf101Scf06723g00007, Peinf101Scf01326t07001, Peinf101Scf00443g24019, Peinf101Scf00471g06010, Peinf101Scf02062g00006, Peinf101Scf01468g00016, Peinf101Scf00384g08003, Peinf101Scf00540g08039, Peinf101Scf00445g01005, Peinf101Scf01294g07017, Peinf101Scf01278g09073, Peinf101Scf00101g00007, Peinf101Scf17759g00008, Peinf101Scf00276g01014, Peinf101Scf01234g06028, Peinf101Scf00371g00001, Peinf101Scf01166g06045, Peinf101Scf00058g06013,
Peinf101Scf00571g01012, Peinf101Scf00962g06007, Peinf101Scf01168g03023, Peinf101Scf00197g28022, Peinf101Scf02263g04001, Peinf101Scf00264g08026, Peinf101Scf00404g00041, Peinf101Scf01035g01033, Peinf101Scf00373g27004, Peinf101Scf02502g03036, Peinf101Scf10865g00006, Peinf101Scf00359g01040, Peinf101Scf00680g06018, Peinf101Scf00311g04003, Peinf101Scf00224g02004, Peinf101Scf00150g12004, Peinf101Scf01380g01027, Peinf101Scf01481g00001, Peinf101Scf00193g00011, Peinf101Scf00070g08013, Peinf101Scf00677g03009, Peinf101Scf00716g04003, Peinf101Scf00317g01004, Peinf101Scf00735g03015, Peinf101Scf00994g05019,
Peinf101Scf02312g04085, Peinf101Scf01317g08005, Peinf101Scf02092g01004, Peinf101Scf00559g16003, Peinf101Scf00434g00003, Peinf101Scf00586g08014, Peinf101Scf00029t05001, Peinf101Scf01218g14012, Peinf101Scf00166g12005, Peinf101Scf00909g01009, Peinf101Scf00191g28013, Peinf101Scf01563g02012, Peinf101Scf00247g02005, Peinf101Scf01436g03015, Peinf101Scf00229g14020, Peinf101Scf02339g10032, Peinf101Scf03701g00020, Peinf101Scf05168g00047, Peinf101Scf02318g02014, Peinf101Scf00500g05004, Peinf101Scf00879g04002, Peinf101Scf00437g13002, Peinf101Scf00734g07008, Peinf101Scf04403g01009, Peinf101Scf00300g01005,
Peinf101Scf12610g00001, Peinf101Scf00026g01005, Peinf101Scf00198g04016, Peinf101Scf01279g02013, Peinf101Scf02246g02024, Peinf101Scf01117g08005, Peinf101Scf00423g05008, Peinf101Scf00421g20013, Peinf101Scf00925g15007, Peinf101Scf00099g03003, Peinf101Scf06066g00001, Peinf101Scf03171g03016, Peinf101Scf01077g20037, Peinf101Scf01786g09012, Peinf101Scf00169g22008, Peinf101Scf02190g00001, Peinf101Scf00962g13028, Peinf101Scf00487g09016, Peinf101Scf01633g01027, Peinf101Scf00129g04020, Peinf101Scf05102g00002, Peinf101Scf00650g25004, Peinf101Scf00665t00001, Peinf101Scf00594g18004, Peinf101Scf00278t05003,
Peinf101Scf02382g04040, Peinf101Scf00889g16028, Peinf101Scf01218g10002, Peinf101Scf00723g04004, Peinf101Scf02196g00023, Peinf101Scf00966g03003, Peinf101Scf00234g10007, Peinf101Scf00085g26003, Peinf101Scf00650g22035, Peinf101Scf03731g00040, Peinf101Scf00653g11005, Peinf101Scf00070g12011, Peinf101Scf00959g05003, Peinf101Scf01833g00017, Peinf101Scf06158g00010, Peinf101Scf00138g04009, Peinf101Scf00813g00006, Peinf101Scf00969g04016, Peinf101Scf00403g04002, Peinf101Scf01579g02011, Peinf101Scf00630g06011, Peinf101Scf00217g06024, Peinf101Scf02326t03001, Peinf101Scf04155g01016, Peinf101Scf00468g06014,
Peinf101Scf00042g04004, Peinf101Scf04797g00004, Peinf101Scf01192g03042, Peinf101Scf00032g18008, Peinf101Scf01254g10016, Peinf101Scf00756g01023, Peinf101Scf02920g02003, Peinf101Scf00325g00004, Peinf101Scf00830g01013, Peinf101Scf00364g02012, Peinf101Scf00364g09014, Peinf101Scf02757g03003, Peinf101Scf00661g05028, Peinf101Scf01317g12069, Peinf101Scf04017g01073, Peinf101Scf01208g05015, Peinf101Scf00256g11003, Peinf101Scf01192g05014, Peinf101Scf01289g00006, Peinf101Scf01468g08025, Peinf101Scf02016g00005, Peinf101Scf05893g00005, Peinf101Scf01933g00018, Peinf101Scf00688g09001, Peinf101Scf00961g02016,
Peinf101Scf04072g01008, Peinf101Scf00259g03017, Peinf101Scf01574g02002, Peinf101Scf01788g01028, Peinf101Scf00501g04004, Peinf101Scf00482g02024, Peinf101Scf03525g01018, Peinf101Scf00944g01023, Peinf101Scf01648t03001, Peinf101Scf00883g17003, Peinf101Scf01631g00021, Peinf101Scf00371g00025, Peinf101Scf00217g01004, Peinf101Scf01009g01002, Peinf101Scf00170g05008, Peinf101Scf00408g10023, Peinf101Scf00013g12013, Peinf101Scf01320g06028, Peinf101Scf02469g00007, Peinf101Scf01633g08026, Peinf101Scf01767g01047, Peinf101Scf01044g02042, Peinf101Scf01961g01030, Peinf101Scf01077g07003, Peinf101Scf01327g00001,
Peinf101Scf00116g11019, Peinf101Scf00407g01013, Peinf101Scf00665g06026, Peinf101Scf01285g02002, Peinf101Scf01026g04005, Peinf101Scf08866g00005, Peinf101Scf00210g01003, Peinf101Scf06725g00003, Peinf101Scf00722g03012, Peinf101Scf00542g01001, Peinf101Scf02339g08016, Peinf101Scf00118g01012, Peinf101Scf01889g13051, Peinf101Scf01544g00003, Peinf101Scf01734g01036, Peinf101Scf00519g05002, Peinf101Scf08306g00020, Peinf101Scf00371g01021, Peinf101Scf03526g02025, Peinf101Scf00973g02029, Peinf101Scf00674g06003, Peinf101Scf05821g01001, Peinf101Scf06213g00003, Peinf101Scf00536g14009, Peinf101Scf00363g03004,
Peinf101Scf00872g15056, Peinf101Scf00318g00002, Peinf101Scf00421g05006, Peinf101Scf02660g00009, Peinf101Scf00102g14007, Peinf101Scf02583g00012, Peinf101Scf00141g03003, Peinf101Scf01055g00007, Peinf101Scf01452g07025, Peinf101Scf00151g07006, Peinf101Scf01981g00026, Peinf101Scf01322g00004, Peinf101Scf03147g00016, Peinf101Scf01724g01002, Peinf101Scf01168g01010, Peinf101Scf00686g02037, Peinf101Scf02898g01014, Peinf101Scf00408g00010, Peinf101Scf00264g06028, Peinf101Scf01504g01003, Peinf101Scf02220g00011, Peinf101Scf00830g02006, Peinf101Scf03311g00022, Peinf101Scf01349g09014, Peinf101Scf00876g09020,
Peinf101Scf01416g01026, Peinf101Scf01862g04034, Peinf101Scf00665g20020, Peinf101Scf00125g12036, Peinf101Scf01468g04009, Peinf101Scf00152g12004, Peinf101Scf00359g05021, Peinf101Scf01024t05001, Peinf101Scf01175g08029, Peinf101Scf00567g02047, Peinf101Scf02406g00011, Peinf101Scf00773g00020, Peinf101Scf00737t17002, Peinf101Scf03322g00010, Peinf101Scf00198g01013, Peinf101Scf02017g01047, Peinf101Scf01093g10008, Peinf101Scf00359g00017, Peinf101Scf00716g00003, Peinf101Scf00797g12014, Peinf101Ctg13466480g00004, Peinf101Scf00475g17015, Peinf101Scf00316g07007, Peinf101Scf00071g07002, Peinf101Scf00184g01021,
Peinf101Scf00613g11004, Peinf101Scf00140g22016, Peinf101Scf01671g03019, Peinf101Scf00883g17002, Peinf101Scf00011g03011, Peinf101Scf00985g08016, Peinf101Scf19498g00005, Peinf101Scf01605g09008, Peinf101Scf00426g06013, Peinf101Scf00575g05025, Peinf101Scf00791g13002, Peinf101Scf01958g00010, Peinf101Scf00650g13047, Peinf101Scf01181g01017, Peinf101Scf00368g04001, Peinf101Scf00057g09001, Peinf101Scf14049g00003, Peinf101Scf01494g00005, Peinf101Scf00536g01002, Peinf101Scf00100g08014, Peinf101Scf07642g00004, Peinf101Scf01633g06042, Peinf101Scf12583g00006, Peinf101Scf00001g24008, Peinf101Ctg13607140g00001,
Peinf101Scf00500g09023, Peinf101Scf00221t08001, Peinf101Scf00154g00018, Peinf101Scf01044g04036, Peinf101Scf00506g00024, Peinf101Scf01380g01019, Peinf101Scf01234g10047, Peinf101Scf00678g00003, Peinf101Scf00968g00011, Peinf101Scf00085g08010, Peinf101Scf03629g00010, Peinf101Scf00071g09027, Peinf101Scf00120g12015, Peinf101Scf00584g02014, Peinf101Scf01278g08032, Peinf101Scf00675g07013, Peinf101Scf00199g15006, Peinf101Scf00150g09014, Peinf101Scf00337g04026, Peinf101Scf11103g00007, Peinf101Scf00545g08021, Peinf101Scf02017g01019, Peinf101Scf00363g07009, Peinf101Scf07023g00015, Peinf101Scf03701g00021,
Peinf101Scf00055g14013, Peinf101Scf00983t00001, Peinf101Scf00410g00001, Peinf101Scf00051g05030, Peinf101Scf00643g02009, Peinf101Scf02712g02026, Peinf101Scf02424g00001, Peinf101Scf00371g00010, Peinf101Scf01427g06029, Peinf101Scf01022t07002, Peinf101Scf00982g00003, Peinf101Scf00809g04001, Peinf101Scf01673g03003, Peinf101Scf02318g10039, Peinf101Scf01624g00001, Peinf101Scf06451g00005, Peinf101Scf00674g04010, Peinf101Scf00665g02026, Peinf101Scf01775g09018, Peinf101Scf00438g01024, Peinf101Scf01482g02036, Peinf101Scf01061g00001, Peinf101Scf01143t00001, Peinf101Scf00234g12009, Peinf101Scf01022g02003,
Peinf101Scf00191g17014, Peinf101Scf00556g02009, Peinf101Scf00295g06014, Peinf101Scf01317g12066, Peinf101Scf00500g10039, Peinf101Scf06369g00004, Peinf101Scf02668g00013, Peinf101Scf00442g06012, Peinf101Scf01168g03024, Peinf101Scf01933g05012, Peinf101Scf00236g27004, Peinf101Scf03117g00008, Peinf101Scf00992g04022, Peinf101Scf00545g01002, Peinf101Scf00080g00001, Peinf101Scf00076g02015, Peinf101Scf01581g00015, Peinf101Scf00290g00002, Peinf101Scf00171g05013, Peinf101Scf01659g00016, Peinf101Scf10366g00015, Peinf101Scf00035t07002, Peinf101Scf02685g01034, Peinf101Scf00594g19001, Peinf101Scf00261t12001,
Peinf101Scf00500g07018, Peinf101Scf00013g03011, Peinf101Scf00120g07009, Peinf101Scf00199g19020, Peinf101Scf00019g13004, Peinf101Scf00736g30023, Peinf101Scf00901g03004, Peinf101Scf02713g00002, Peinf101Scf00540g08031, Peinf101Scf00629g03002, Peinf101Scf00665g00010, Peinf101Scf05095g01044, Peinf101Scf00570g04022, Peinf101Scf00737t17001, Peinf101Scf00195g06004, Peinf101Scf07160g00010, Peinf101Scf02332g03003, Peinf101Scf04072t01001, Peinf101Scf00951g05016, Peinf101Scf00500t06001, Peinf101Scf03315g00002, Peinf101Scf00176g03015, Peinf101Scf00776g00006, Peinf101Scf00393g04002, Peinf101Scf00198g01014,
Peinf101Scf00076g16009, Peinf101Scf00657g01019, Peinf101Scf04797g00020, Peinf101Scf00142g06013, Peinf101Scf02318g01046, Peinf101Scf00777g03031, Peinf101Scf00931g05036, Peinf101Scf01035g01032, Peinf101Scf00032g25012, Peinf101Scf00832g04015, Peinf101Scf00152g06018, Peinf101Scf00815g15017, Peinf101Scf00692g03008, Peinf101Scf00655g04027, Peinf101Scf02268g00011, Peinf101Scf01234g10049, Peinf101Scf01154g04015, Peinf101Scf00176g06017, Peinf101Scf01142g05058, Peinf101Scf00373g19002, Peinf101Scf01836g03023, Peinf101Scf00901g02009, Peinf101Scf00750g03002, Peinf101Scf01861g00011, Peinf101Scf00889g03031,
Peinf101Scf06510g00014, Peinf101Scf00665g00007, Peinf101Scf00150g11022, Peinf101Scf00567g04038, Peinf101Scf00650g08021, Peinf101Scf00519g02003, Peinf101Scf01270g02010, Peinf101Scf00406g02001, Peinf101Scf00750g02020, Peinf101Scf00657g05024, Peinf101Scf00001g23027, Peinf101Scf03807g00001, Peinf101Scf00582g03006, Peinf101Scf00861g00004, Peinf101Scf00889g19037, Peinf101Scf01380g08046, Peinf101Scf00244g11011, Peinf101Scf00362g05006, Peinf101Scf00102g41003, Peinf101Scf00452g02007, Peinf101Scf02062g00048, Peinf101Scf00713g03023, Peinf101Scf18084g00004, Peinf101Scf00586g11031, Peinf101Scf00551g01002,
Peinf101Scf00382g03008, Peinf101Scf00594g06010, Peinf101Scf00962g18032, Peinf101Scf00032g06012, Peinf101Scf00044g14012, Peinf101Scf01270g02002, Peinf101Scf01737g00001, Peinf101Scf02008g03011, Peinf101Scf00872g07009, Peinf101Scf00468g02026, Peinf101Scf00736g12011, Peinf101Scf00437g03009, Peinf101Scf00289g08011, Peinf101Scf02474g00011, Peinf101Scf02217g00033, Peinf101Scf00256g06013, Peinf101Scf01016t08001, Peinf101Scf00038g01014, Peinf101Scf00145g09001, Peinf101Scf01143g00012, Peinf101Scf00914g04037, Peinf101Scf00661g00006, Peinf101Scf00507g04011, Peinf101Scf01674g01027, Peinf101Scf00229g09001,
Peinf101Scf00559g04004, Peinf101Scf00358g03012, Peinf101Scf03039g05035, Peinf101Scf04025g00009, Peinf101Scf00032g12021, Peinf101Scf00526g02002, Peinf101Scf00534g00017, Peinf101Scf00231g01028, Peinf101Scf00545g01034, Peinf101Scf00652g06014, Peinf101Scf00679g12007, Peinf101Scf00650g29063, Peinf101Scf00293g04012, Peinf101Scf00100g09005, Peinf101Scf00151g02002, Peinf101Scf04017g01071, Peinf101Scf00251g22002, Peinf101Ctg13740125g00002, Peinf101Scf01077g08028, Peinf101Scf01278g08003, Peinf101Scf01775g09030, Peinf101Scf00023g03008, Peinf101Scf01065g01051, Peinf101Scf01862g03026, Peinf101Scf00494g01008,
Peinf101Scf00072g00007, Peinf101Scf00055g14020, Peinf101Scf00160g14008, Peinf101Scf01279g02011, Peinf101Scf00357g02025, Peinf101Scf00175g19010, Peinf101Scf03539g00018, Peinf101Scf10381g00002, Peinf101Ctg13545858g00001, Peinf101Scf04017g01010, Peinf101Scf00373g35006, Peinf101Scf00277g07006, Peinf101Scf07121g00002, Peinf101Scf01218g01017, Peinf101Scf01438g00001, Peinf101Scf00782g01037, Peinf101Scf00782g08022, Peinf101Scf00471g16029, Peinf101Scf00762g00009, Peinf101Scf02292g00004, Peinf101Scf05495g00053, Peinf101Scf00191g47005, Peinf101Scf00618g07013, Peinf101Scf01371g00016, Peinf101Scf00385g01004
